Heme biosynthesis in Thaumasiovibrio subtropicus C4V358

Genome GCF_019703835.1 (Gammaproteobacteria); 13 of 14 orthologous groups present.

- GlnS, Glutamyl-tRNA synthetase (COG0008; EC 6.1.1.17): TSUB_RS04095 (WP_087017043.1, 474 aa), TSUB_RS05175 (WP_087021718.1, 554 aa), TSUB_RS13795 (WP_087022067.1, 294 aa)
- HemA, Glutamyl-tRNA reductase (COG0373; EC 1.2.1.70): TSUB_RS12325 (WP_087019360.1, 417 aa)
- HemL, Glutamate-1-semialdehyde aminotransferase (COG0001; EC 5.4.3.8): TSUB_RS14025 (WP_087022199.1, 429 aa), TSUB_RS22825 (WP_087023196.1, 423 aa)
- HemB, Delta-aminolevulinic acid dehydratase (porphobilinogen synthase) (COG0113; EC 4.2.1.24): TSUB_RS15935 (WP_087024701.1, 351 aa)
- HemC, Porphobilinogen deaminase (COG0181; EC 2.5.1.61): TSUB_RS15680 (WP_087020605.1, 311 aa)
- HemD, Uroporphyrinogen-III synthase (COG1587; EC 4.2.1.75): TSUB_RS15685 (WP_087020607.1, 258 aa)
- HemE, Uroporphyrinogen-III decarboxylase (COG0407; EC 4.1.1.37): TSUB_RS15260 (WP_087026848.1, 354 aa)
- HemF, Coproporphyrinogen III oxidase, oxygen-dependent (COG0408; EC 1.3.3.3): TSUB_RS16095 (WP_087023565.1, 307 aa)
- HemN, Coproporphyrinogen III oxidase, SAM-dependent (COG0635; EC 1.3.98.3): TSUB_RS00310 (WP_087023244.1, 457 aa), TSUB_RS07980 (WP_202819790.1, 451 aa), TSUB_RS13620 (WP_087021995.1, 383 aa), TSUB_RS20290 (WP_087017985.1, 453 aa)
- FldA, Protoporphyrinogen IX dehydrogenase (menaquionone) (COG0716; EC 1.3.5.3): TSUB_RS00005 (WP_087023651.1, 147 aa), TSUB_RS02455 (WP_087016350.1, 171 aa), TSUB_RS05185 (WP_087021703.1, 173 aa)
- HemY, Protoporphyrinogen IX oxidase (COG1232; EC 1.3.3.4): TSUB_RS07245 (WP_087025491.1, 648 aa)
- HemH, Protoheme ferro-lyase (ferrochelatase) (COG0276; EC 4.99.1.1): TSUB_RS05135 (WP_087021744.1, 321 aa)
- CysG2, Siroheme synthase (precorrin-2 oxidase/ferrochelatase domain) (COG1648; EC 1.3.1.76): TSUB_RS18815 (WP_087016526.1, 312 aa)
Not found in this genome: HemJ (COG1981)
